UMP biosynthesis via salvage pathway in Gramella jeungdoensis

Class: Pyrimidine metabolism. Proteins placed by automatic annotation (unreviewed entries).

Sub-pathway: UMP from uridine
Step 1 of 1: uridine/cytidine kinase (EC 2.7.1.48). Genes: E2488_03230 (A0A4Y8AY41)
  uridine + ATP = UMP + ADP + H(+) [RHEA:16825]
  cytidine + ATP = CMP + ADP + H(+) [RHEA:24674]
